EMBL GEMs Legionella wadsworthii DSM 21896 ATCC 33877: Membrane Lipid Metabolism
Organism: Legionella wadsworthii DSM 21896 ATCC 33877
54 reactions and 34 genes.
The model file names no subsystems; reactions are grouped by the subsystem or pathway that their identifiers have in BiGG, VMH, KEGG or MetaCyc, so a group may be only a fragment of its pathway.

1. Acyl-CoA dehydrogenase (butanoyl-CoA), EC 1.3.99.3
   Butanoyl-CoA + FAD ⇌ Crotonoyl-CoA + FADH2  (cytosol)
   Genes: WP_031564674.1 or WP_031567780.1 or WP_035899055.1 or WP_051635466.1

2. 3-hydroxyacyl-CoA dehydratase (3-hydroxybutanoyl-CoA), EC 4.2.1.55
   (S)-3-Hydroxybutanoyl-CoA ⇌ Crotonoyl-CoA + H2O  (cytosol)
   Genes: WP_031565950.1 or WP_031567779.1

3. Acyl-CoA dehydrogenase (hexanoyl-CoA), EC 1.3.99.3
   FAD + Hexanoyl-CoA (n-C6:0CoA) ⇌ FADH2 + Trans-Hex-2-enoyl-CoA  (cytosol)
   Genes: WP_031564674.1 or WP_031567780.1 or WP_035899055.1 or WP_051635466.1

4. 3-hydroxyacyl-CoA dehydratase (3-hydroxyhexanoyl-CoA), EC 4.2.1.74
   (S)-3-Hydroxyhexanoyl-CoA ⇌ H2O + Trans-Hex-2-enoyl-CoA  (cytosol)
   Genes: WP_031565950.1 or WP_031567779.1

5. Acyl-CoA dehydrogenase (octanoyl-CoA), EC 1.3.99.3
   FAD + Octanoyl-CoA (n-C8:0CoA) ⇌ FADH2 + Trans-Oct-2-enoyl-CoA  (cytosol)
   Genes: WP_031564674.1 or WP_031567780.1 or WP_035899055.1 or WP_051635466.1

6. 3-hydroxyacyl-CoA dehydratase (3-hydroxyoctanoyl-CoA), EC 4.2.1.74
   (S)-3-Hydroxyoctanoyl-CoA ⇌ H2O + Trans-Oct-2-enoyl-CoA  (cytosol)
   Genes: WP_031565950.1 or WP_031567779.1

7. Acyl-CoA dehydrogenase (dodecanoyl-CoA), EC 1.3.99.3
   Dodecanoyl-CoA (n-C12:0CoA) + FAD → Trans-Dodec-2-enoyl-CoA + FADH2  (cytosol)
   Genes: WP_031564674.1 or WP_031567780.1 or WP_035899055.1 or WP_051635466.1

8. 3-hydroxyacyl-CoA dehydratase (3-hydroxydodecanoyl-CoA), EC 4.2.1.74
   (S)-3-Hydroxydodecanoyl-CoA ⇌ Trans-Dodec-2-enoyl-CoA + H2O  (cytosol)
   Genes: WP_031565950.1 or WP_031567779.1

9. Acyl-CoA dehydrogenase (tetradecanoyl-CoA), EC 1.3.99.3
   FAD + Tetradecanoyl-CoA (n-C14:0CoA) ⇌ FADH2 + Trans-Tetradec-2-enoyl-CoA  (cytosol)
   Genes: WP_031564674.1 or WP_031567780.1 or WP_035899055.1 or WP_051635466.1

10. 3-cis-2-trans-enoyl-CoA isomerase, EC 5.3.3.8
   Tetradecenoyl-CoA (n-C14:1CoA) ⇌ Trans-Tetradec-2-enoyl-CoA  (cytosol)
   Genes: WP_031566582.1 or WP_031567779.1

11. 3-hydroxyacyl-CoA dehydratase (3-hydroxytetradecanoyl-CoA), EC 4.2.1.74
   (S)-3-Hydroxytetradecanoyl-CoA ⇌ H2O + Trans-Tetradec-2-enoyl-CoA  (cytosol)
   Genes: WP_031565950.1 or WP_031567779.1

12. Acyl-CoA dehydrogenase (octadecanoyl-CoA)
   FAD + Stearoyl-CoA (n-C18:0CoA) ⇌ FADH2 + Trans-Octadec-2-enoyl-CoA  (cytosol)
   Genes: WP_031564674.1 or WP_031567780.1 or WP_035899055.1

13. 3-cis-2-trans-enoyl-CoA isomerase, EC 5.3.3.8
   Octadecenoyl-CoA (n-C18:1CoA) ⇌ Trans-Octadec-2-enoyl-CoA  (cytosol)
   Genes: WP_031566582.1 or WP_031567779.1

14. 3-hydroxyacyl-CoA dehydratase (3-hydroxyoctadecanoyl-CoA), EC 4.2.1.134
   (S)-3-Hydroxyoctadecanoyl-CoA ⇌ H2O + Trans-Octadec-2-enoyl-CoA  (cytosol)
   Genes: WP_031565950.1 or WP_031567779.1

15. 3-cis-2-trans-enoyl-CoA isomerase, EC 5.3.3.8
   Hexadecenoyl-CoA (n-C16:1CoA) ⇌ Trans-Hexadec-2-enoyl-CoA  (cytosol)
   Genes: WP_031566582.1 or WP_031567779.1

16. Acyl-CoA dehydrogenase (hexadecanoyl-CoA), EC 1.3.99.3
   FAD + Palmitoyl-CoA (n-C16:0CoA) ⇌ FADH2 + Trans-Hexadec-2-enoyl-CoA  (cytosol)
   Genes: WP_031564674.1 or WP_031567780.1 or WP_035899055.1 or WP_051635466.1

17. 3-hydroxyacyl-CoA dehydratase (3-hydroxyhexadecanoyl-CoA), EC 4.2.1.74
   (S)-3-Hydroxyhexadecanoyl-CoA ⇌ H2O + Trans-Hexadec-2-enoyl-CoA  (cytosol)
   Genes: WP_031565950.1 or WP_031567779.1

18. Acetyl-CoA C-acetyltransferase, EC 2.3.1.9
   2 Acetyl-CoA ⇌ Acetoacetyl-CoA + CoA  (cytosol)
   Genes: WP_031565951.1 or WP_031566178.1 or WP_031566693.1

19. 3-hydroxyacyl-CoA dehydrogenase (acetoacetyl-CoA), EC 1.1.1.35
   Acetoacetyl-CoA + H+ + NADH ⇌ (S)-3-Hydroxybutanoyl-CoA + NAD+  (cytosol)
   Genes: WP_031565950.1

20. 3-hydroxyacyl-CoA dehydrogenase (acetoacetyl-CoA), EC 1.1.1.35
   (S)-3-Hydroxybutanoyl-CoA + NAD+ → Acetoacetyl-CoA + H+ + NADH  (cytosol)
   Genes: WP_031565950.1 or WP_031566582.1 or WP_031567893.1

21. 3-ketoacyl-CoA thiolase, EC 2.3.1.9
   Acetoacetyl-CoA + CoA → 2 Acetyl-CoA  (cytosol)
   Genes: WP_031566693.1 or WP_031567477.1

22. Acetyl-CoA C-acyltransferase (butanoyl-CoA) (r), EC 2.3.1.9
   Acetyl-CoA + Butanoyl-CoA ⇌ 3-Oxohexanoyl-CoA + CoA  (cytosol)
   Genes: WP_031566178.1 or WP_031566693.1

23. 3-hydroxyacyl-CoA dehydrogenase (3-oxohexanoyl-CoA), EC 1.1.1.35
   3-Oxohexanoyl-CoA + H+ + NADH ⇌ (S)-3-Hydroxyhexanoyl-CoA + NAD+  (cytosol)
   Genes: WP_031565950.1 or WP_031566180.1

24. 3-hydroxyacyl-CoA dehydrogenase (3-oxohexanoyl-CoA), EC 1.1.1.35
   (S)-3-Hydroxyhexanoyl-CoA + NAD+ → 3-Oxohexanoyl-CoA + H+ + NADH  (cytosol)
   Genes: WP_031565950.1 or WP_031566582.1 or WP_031567893.1

25. Acetyl-CoA C-acyltransferase (hexanoyl-CoA) (r), EC 2.3.1.9
   Acetyl-CoA + Hexanoyl-CoA (n-C6:0CoA) ⇌ 3-Oxooctanoyl-CoA + CoA  (cytosol)
   Genes: WP_031566178.1 or WP_031566693.1

26. 3-hydroxyacyl-CoA dehydrogenase (3-oxooctanoyl-CoA), EC 1.1.1.35
   3-Oxooctanoyl-CoA + H+ + NADH ⇌ (S)-3-Hydroxyoctanoyl-CoA + NAD+  (cytosol)
   Genes: WP_031565950.1 or WP_031566180.1

27. 3-hydroxyacyl-CoA dehydrogenase (3-oxooctanoyl-CoA), EC 1.1.1.35
   (S)-3-Hydroxyoctanoyl-CoA + NAD+ → 3-Oxooctanoyl-CoA + H+ + NADH  (cytosol)
   Genes: WP_031565950.1 or WP_031566582.1 or WP_031567893.1

28. Acetyl-CoA C-acyltransferase (octanoyl-CoA) (r), EC 2.3.1.9
   Acetyl-CoA + Octanoyl-CoA (n-C8:0CoA) ⇌ 3-Oxodecanoyl-CoA + CoA  (cytosol)
   Genes: WP_031566178.1 or WP_031566693.1

29. 3-hydroxyacyl-CoA dehydrogenase (3-oxodecanoyl-CoA), EC 1.1.1.35
   3-Oxodecanoyl-CoA + H+ + NADH ⇌ (S)-3-Hydroxydecanoyl-CoA + NAD+  (cytosol)
   Genes: WP_031565950.1 or WP_031566180.1

30. 3-hydroxyacyl-CoA dehydratase (3-hydroxydecanoyl-CoA), EC 4.2.1.74
   (S)-3-Hydroxydecanoyl-CoA ⇌ Trans-Dec-2-enoyl-CoA + H2O  (cytosol)
   Genes: WP_031565950.1 or WP_031567779.1

31. Acyl-CoA dehydrogenase (decanoyl-CoA), EC 1.3.99.3
   Decanoyl-CoA (n-C10:0CoA) + FAD ⇌ Trans-Dec-2-enoyl-CoA + FADH2  (cytosol)
   Genes: WP_031564674.1 or WP_031567780.1 or WP_035899055.1 or WP_051635466.1

32. 3-hydroxyacyl-CoA dehydrogenase (3-oxodecanoyl-CoA), EC 1.1.1.35
   (S)-3-Hydroxydecanoyl-CoA + NAD+ → 3-Oxodecanoyl-CoA + H+ + NADH  (cytosol)
   Genes: WP_031565950.1 or WP_031566582.1 or WP_031567893.1

33. Acetyl-CoA C-acyltransferase (dodecanoyl-CoA) (r), EC 2.3.1.9
   Acetyl-CoA + Dodecanoyl-CoA (n-C12:0CoA) ⇌ 3-Oxotetradecanoyl-CoA + CoA  (cytosol)
   Genes: WP_031566178.1 or WP_031566693.1

34. 3-hydroxyacyl-CoA dehydrogenase (3-oxotetradecanoyl-CoA), EC 1.1.1.35
   3-Oxotetradecanoyl-CoA + H+ + NADH ⇌ (S)-3-Hydroxytetradecanoyl-CoA + NAD+  (cytosol)
   Genes: WP_031565950.1 or WP_031566180.1

35. 3-hydroxyacyl-CoA dehydrogenase (3-oxotetradecanoyl-CoA), EC 1.1.1.35
   (S)-3-Hydroxytetradecanoyl-CoA + NAD+ → 3-Oxotetradecanoyl-CoA + H+ + NADH  (cytosol)
   Genes: WP_031565950.1 or WP_031566582.1 or WP_031567893.1

36. Acetyl-CoA C-acyltransferase (tetradecanoyl-CoA) (r), EC 2.3.1.9
   Acetyl-CoA + Tetradecanoyl-CoA (n-C14:0CoA) ⇌ 3-Oxohexadecanoyl-CoA + CoA  (cytosol)
   Genes: WP_031566178.1 or WP_031566693.1

37. 3-hydroxyacyl-CoA dehydrogenase (3-oxohexadecanoyl-CoA), EC 1.1.1.35
   3-Oxohexadecanoyl-CoA + H+ + NADH ⇌ (S)-3-Hydroxyhexadecanoyl-CoA + NAD+  (cytosol)
   Genes: WP_031565950.1 or WP_031566180.1

38. 3-hydroxyacyl-CoA dehydrogenase (3-oxohexadecanoyl-CoA), EC 1.1.1.35
   (S)-3-Hydroxyhexadecanoyl-CoA + NAD+ → 3-Oxohexadecanoyl-CoA + H+ + NADH  (cytosol)
   Genes: WP_031565950.1 or WP_031566582.1 or WP_031567893.1

39. Acetyl-CoA acyltransferase (hexadecanoyl-CoA), (r)
   3-Oxooctadecanoyl-CoA + CoA ⇌ Acetyl-CoA + Palmitoyl-CoA (n-C16:0CoA)  (cytosol)
   Genes: WP_031566693.1

40. Acetyl-CoA carboxylase, EC 6.4.1.2
   Acetyl-CoA + ATP + Bicarbonate → ADP + H+ + Malonyl-CoA + Phosphate  (cytosol)
   Genes: WP_031563643.1 and WP_031563645.1 and WP_031564925.1 and WP_031566204.1

41. Malonyl-CoA-ACP transacylase, EC 2.3.1.86
   Acyl carrier protein + Malonyl-CoA ⇌ CoA + Malonyl-[acyl-carrier protein]  (cytosol)
   Genes: WP_031565344.1 or WP_031565519.1 or (WP_003631752.1 and WP_031565519.1)

42. Fatty acid biosynthesis (n-C12:0)
   Acetoacetyl-ACP + 14 H+ + 4 Malonyl-[acyl-carrier protein] + 10 NADPH → 4 Acyl carrier protein + 4 CO2 + Dodecanoyl-ACP (n-C12:0ACP) + 5 H2O + 10 NADP+  (cytosol)
   Genes: WP_031563694.1 and WP_031565521.1 and WP_031565523.1 and WP_031567531.1

43. Acetyl-CoA ACP transacylase, EC 2.3.1.86
   Acyl carrier protein + Acetyl-CoA ⇌ Acetyl-ACP + CoA  (cytosol)
   Genes: WP_031563344.1 or WP_031564302.1 or WP_031565518.1 or (WP_003631752.1 and WP_031565518.1) or (WP_031563340.1 and WP_031564312.1)

44. Beta-ketoacyl-ACP synthase, EC 2.3.1.86
   Acetyl-ACP + H+ + Malonyl-[acyl-carrier protein] → Acyl carrier protein + Acetoacetyl-ACP + CO2  (cytosol)
   Genes: WP_031563344.1 or WP_031564302.1 or WP_031565523.1 or WP_031566605.1 or (WP_031563344.1 and WP_031564302.1)

45. Fatty acid biosynthesis (n-C14:0)
   Acetoacetyl-ACP + 17 H+ + 5 Malonyl-[acyl-carrier protein] + 12 NADPH → 5 Acyl carrier protein + 5 CO2 + 6 H2O + Myristoyl-ACP (n-C14:0ACP) + 12 NADP+  (cytosol)
   Genes: WP_031563694.1 and WP_031565521.1 and WP_031565523.1 and WP_031567531.1

46. Fatty acid biosynthesis (n-C16:0)
   Acetoacetyl-ACP + 20 H+ + 6 Malonyl-[acyl-carrier protein] + 14 NADPH → 6 Acyl carrier protein + 6 CO2 + 7 H2O + 14 NADP+ + Palmitoyl-ACP (n-C16:0ACP)  (cytosol)
   Genes: WP_031563694.1 and WP_031565521.1 and WP_031565523.1 and WP_031567531.1

47. 3-hydroxy-myristoyl-ACP synthesis
   Dodecanoyl-ACP (n-C12:0ACP) + 2 H+ + Malonyl-[acyl-carrier protein] + NADPH → (R)-3-Hydroxytetradecanoyl-[acyl-carrier protein] + Acyl carrier protein + CO2 + NADP+  (cytosol)
   Genes: (WP_031565521.1 and WP_031565523.1) or (WP_031563344.1 and WP_031564170.1 and WP_031564302.1)

48. Beta-ketoacyl-ACP synthase (2), EC 2.3.1.180
   Acetyl-CoA + H+ + Malonyl-[acyl-carrier protein] → Acetoacetyl-ACP + CO2 + CoA  (cytosol)
   Genes: WP_031563344.1 or WP_031564053.1 or WP_031564302.1 or WP_031564312.1 or WP_031565518.1 or (WP_031563344.1 and WP_031564302.1)

49. Malonyl-ACP decarboxylase, EC 4.1.1.87
   H+ + Malonyl-[acyl-carrier protein] → Acetyl-ACP + CO2  (cytosol)
   Genes: WP_031563344.1 or WP_031564302.1 or (WP_031564421.1 and WP_031564424.1)

50. Acetyl-CoA C-acyltransferase (decanoyl-CoA) (r), EC 2.3.1.9
   3-Oxododecanoyl-CoA + CoA → Acetyl-CoA + Decanoyl-CoA (n-C10:0CoA)  (cytosol)
   Genes: WP_031566178.1 or WP_031566693.1

51. 3-hydroxyacyl-CoA dehydrogenase (3-oxododecanoyl-CoA), EC 1.1.1.35
   3-Oxododecanoyl-CoA + H+ + NADH ⇌ (S)-3-Hydroxydodecanoyl-CoA + NAD+  (cytosol)
   Genes: WP_031565950.1 or WP_031566180.1

52. 3-hydroxyacyl-CoA dehydrogenase (3-oxododecanoyl-CoA), EC 1.1.1.35
   (S)-3-Hydroxydodecanoyl-CoA + NAD+ → 3-Oxododecanoyl-CoA + H+ + NADH  (cytosol)
   Genes: WP_031565950.1 or WP_031566582.1 or WP_031567893.1

53. 3-hydroxyacyl-CoA dehydrogenase (3-oxooctadecanoyl-CoA), peroxisomal, EC 1.1.1.35
   3-Oxooctadecanoyl-CoA + H+ + NADH ⇌ (S)-3-Hydroxyoctadecanoyl-CoA + NAD+  (cytosol)
   Genes: WP_031565950.1

54. 3-hydroxyacyl-CoA dehydrogenase (3-oxooctadecanoyl-CoA), EC 1.1.1.35
   (S)-3-Hydroxyoctadecanoyl-CoA + NAD+ → 3-Oxooctadecanoyl-CoA + H+ + NADH  (cytosol)
   Genes: WP_031565950.1 or WP_031566582.1